One subsystem of AGORA2 Fusobacterium necrophorum subsp funduliforme Fnf 1007, a genome-scale metabolic model of Fusobacterium necrophorum subsp funduliforme Fnf 1007, version 2.01: 6 reactions and 9 genes.

reaction | equation | compartment | EC | gene rule | PMID
2,3-diaminopropanoate ammonia-lyase | 2,3-diaminopropionate + Water <-> 2 Ammonium + Pyruvate | cytosol | - | WP_005962794.1 | -
N-(D-1-carboxyethyl)-beta-alanine:NAD+ oxidoreductase(beta-alanine-forming) | beta-Alanopine + Water + Nicotinamide adenine dinucleotide <-> beta-alanine + proton + Nicotinamide adenine dinucleotide - reduced + Pyruvate | cytosol | - | HMPREF1127_RS04240 | -
N-Acetyl-beta-alanine amidohydrolase | Water + N-Acetyl-beta-alanine <-> Acetate + beta-alanine | cytosol | - | WP_005960581.1 or HMPREF1127_RS02725 | -
3-Hydroxyisobutyryl-Coenzyme A Hydrolase | 3-hydroxypropanoyl-CoA(4-) + Water -> 3-hydroxypropionate + Coenzyme A + proton | cytosol | 3.1.2.4 | HMPREF1127_RS02740 | -
Aminobutyraldehyde Dehydrogenase | 4-Aminobutanal + Water + Nicotinamide adenine dinucleotide -> 4-Aminobutanoate + 2 proton + Nicotinamide adenine dinucleotide - reduced | cytosol | 1.2.1.-, 1.2.1.19, 1.2.1.3 | HMPREF1127_RS09910 or WP_005964545.1 | -
beta-Alanyl-CoA cmmonia-lyase | beta-Alanyl-CoA <-> proton + Ammonium + acryloyl-CoA(4-) | cytosol | - | HMPREF1127_RS09550 or WP_005964418.1 | -

Subsystem: Beta-alanine metabolism